Organism: Capsicum annuum
Source: MapMan bin assignment (PLAZA 5.0)

Genes assigned to this bin (3):
- CAN.G1183.4
- CAN.G1478.10
- CAN.G1693.5

MapMan bin: Photosynthesis > calvin cycle > ribulose-1,5-bisphosphat carboxylase/oxygenase (RuBisCo) activity > RuBisCo heterodimer > large subunit
Identifier: 1.2.1.1.1
Parent bin: Photosynthesis > calvin cycle > ribulose-1,5-bisphosphat carboxylase/oxygenase (RuBisCo) activity > RuBisCo heterodimer
